UMP biosynthesis via de novo pathway in Ureibacillus endophyticus

Class: Pyrimidine metabolism. Proteins placed by automatic annotation (unreviewed entries).

Sub-pathway: (S)-dihydroorotate from bicarbonate
Step 1 of 3: carbamoyl-phosphate synthase (glutamine-hydrolyzing) (EC 6.3.5.5); glutaminase (EC 3.5.1.2). Genes: carA (D8M03_01545, A0A494ZAK1)
  hydrogencarbonate + L-glutamine + 2 ATP + H2O = carbamoyl phosphate + L-glutamate + 2 ADP + phosphate + 2 H(+) [RHEA:18633]
  L-glutamine + H2O = L-glutamate + NH4(+) [RHEA:15889]
Step 1 of 3: carbamoyl-phosphate synthase (glutamine-hydrolyzing) (EC 6.3.5.5); carbamoyl-phosphate synthase (ammonia) (EC 6.3.4.16). Genes: carB (D8M03_01550, A0A494ZAJ6)
  hydrogencarbonate + L-glutamine + 2 ATP + H2O = carbamoyl phosphate + L-glutamate + 2 ADP + phosphate + 2 H(+) [RHEA:18633]
  hydrogencarbonate + NH4(+) + 2 ATP = carbamoyl phosphate + 2 ADP + phosphate + 2 H(+) [RHEA:18029]
Step 2 of 3: aspartate carbamoyltransferase (EC 2.1.3.2). Genes: pyrB (D8M03_01535, A0A494ZBA1)
  carbamoyl phosphate + L-aspartate = N-carbamoyl-L-aspartate + phosphate + H(+) [RHEA:20013]
Step 3 of 3: dihydroorotase (EC 3.5.2.3). Genes: pyrC (D8M03_01540, A0A494ZC39)
  (S)-dihydroorotate + H2O = N-carbamoyl-L-aspartate + H(+) [RHEA:24296]

Sub-pathway: orotate from (S)-dihydroorotate (NAD(+) route)
Step 1 of 1: dihydroorotate dehydrogenase (NAD(+)) (EC 1.3.1.14). Genes: pyrD (D8M03_01560, A0A494ZAJ7)
  (S)-dihydroorotate + NAD(+) = orotate + NADH + H(+) [RHEA:13513]
  (S)-dihydroorotate + A = orotate + AH2 [RHEA:18073]

Sub-pathway: UMP from orotate
Step 1 of 2: orotate phosphoribosyltransferase (EC 2.4.2.10). Genes: pyrE (D8M03_01570, A0A494ZAQ1)
  orotidine 5'-phosphate + diphosphate = orotate + 5-phospho-alpha-D-ribose 1-diphosphate [RHEA:10380]
Step 2 of 2: orotidine-5'-phosphate decarboxylase (EC 4.1.1.23). Genes: pyrF (D8M03_01565, A0A494ZAK4)
  orotidine 5'-phosphate + H(+) = UMP + CO2 [RHEA:11596]

Not placed at a step:
Other members. Genes: pyrK (D8M03_01555, A0A494ZAK3)
